Organism: Glycine max
Source: MapMan bin assignment (PLAZA 5.0)

Genes assigned to this bin (1):
- LOC100792248 (mediator of RNA polymerase II transcription subunit 6)

MapMan bin: RNA biosynthesis > RNA polymerase II-dependent transcription > transcription co-activation > MEDIATOR complex > head module > component MED6
Identifier: 15.3.4.4.1.1
Parent bin: RNA biosynthesis > RNA polymerase II-dependent transcription > transcription co-activation > MEDIATOR complex > head module
